Phosphatidylethanolamine biosynthesis in Prunella fulvescens

Class: Phospholipid metabolism. Proteins placed by automatic annotation (unreviewed entries).

Other members. Genes: Pisd (PRUFUL_R00665, A0A7L2ZD68), Pcyt2 (PRUFUL_R03707, A0A7L2ZXL5)
